Organism: Mus musculus (translated from human by orthology)
Evidence: text mining, prediction, high-throughput screens or automatic expansion of pathway diagrams; not curated as such by hand

Text-mined or predicted regulation:
- Egf (Pro-epidermal growth factor) acts on [this gene product] [BEL-Large-Corpus, REACH, Sparser; PMID 17081983, 21602891, 26473374, 32321766]
- Efnb2 (Ephrin-B2) acts on [this gene product] [REACH, Sparser; PMID 19426560]
- Ndrg1 (Protein NDRG1) acts on [this gene product] [Sparser; PMID 25860930]
- Signalling regulators without a cited paper, each acts on [this gene product]: Epor [Li2012]
- Transcription factors without a cited paper, each regulates transcription of [this gene product]: Cebpa, Ctcf, E2f4, Ets1, Foxa1, Foxp1, Gata2, Hnf4a, Prdm14, Stat1, Tfap2c [PAZAR, DoRothEA confidence D]; Elk1, Six5, Znf592 [ReMap, DoRothEA confidence D]; Yy1 [ENCODE-proximal]

Target: Crk
Identifier: Q5ND50